UDP-alpha-D-glucuronate biosynthesis in Brevibacterium mcbrellneri ATCC 49030

Class: Nucleotide-sugar biosynthesis. Proteins placed by automatic annotation (unreviewed entries).

Sub-pathway: UDP-alpha-D-glucuronate from UDP-alpha-D-glucose
Step 1 of 1: UDP-glucose 6-dehydrogenase (EC 1.1.1.22). Genes: ugd (HMPREF0183_0535, D4YKS5)
  UDP-alpha-D-glucose + 2 NAD(+) + H2O = UDP-alpha-D-glucuronate + 2 NADH + 3 H(+) [RHEA:23596]
